One subsystem of Gut microbiome atlas model msp_0191, a genome-scale metabolic model of unclassified Butyricimonas (metagenomic species pangenome msp_0191): 10 reactions.
The model file names no subsystems; reactions are grouped by the subsystem or pathway that their identifiers have in BiGG, VMH, KEGG or MetaCyc, so a group may be only a fragment of its pathway.

1. 5'-deoxy-5-fluorocytidine aminohydrolase, EC 3.5.4.5
   NH3 + Doxifluridine -> H2O + H+ + 5'-Deoxy-5-fluorocytidine  (cytosol)

2. 5-fluorouridine:phosphate alpha-D-ribosyltransferase, EC 2.4.2.3
   Ribose 1-phosphate + 5-FU <-> Phosphate + H+ + 5-Fluorouridine  (cytosol)

3. ATP:5-fluorouridine 5'-phosphotransferase, EC 2.7.1.48
   ATP + 5-Fluorouridine <-> ADP + 5-Fluorouridine monophosphate  (cytosol)

4. 5-fluorouridine monophosphate:diphosphate, EC 2.4.2.10
   PRPP + 5-FU -> PPi + 5-Fluorouridine monophosphate  (cytosol)

5. 6-thioinosine 5'-monophosphate:diphosphate, EC 2.4.2.8
   PRPP + Mercaptopurine <-> PPi + 6-Thioinosine 5'-monophosphate  (cytosol)

6. 6-thioinosine 5'-monophosphate:NAD+ oxidoreductase, EC 1.1.1.205
   H2O + NAD + 6-Thioinosine 5'-monophosphate <-> NADH + H+ + 6-Thioxanthine 5'-monophosphate  (cytosol)

7. 6-methylthiopurine 5'-monophosphate ribonucleotide:diphosphate, EC 2.4.2.8
   PRPP + 6-Methylmercaptopurine -> PPi + 6-Methylthioinosine-5'-monophosphate  (cytosol)

8. 6-thioguanosine monophosphate:diphosphate, EC 2.4.2.8
   PRPP + Thioguanine <-> PPi + 6-Thioguanosine monophosphate  (cytosol)

9. 6-thioxanthine 5'-monophosphate:L-glutamine amido-ligase, EC 6.3.5.2
   PPi + AMP + L-Glutamate + H+ + 6-Thioguanosine monophosphate -> H2O + ATP + L-Glutamine + 6-Thioxanthine 5'-monophosphate  (cytosol)

10. SN38 glucuronide glucuronosohydrolase, EC 3.2.1.31
   H2O + SN-38G -> Glucuronate + SN-38  (cytosol)

Subsystem: Drug metabolism - other enzymes